Cell wall organisation > lignin > monolignol biosynthesis > caffeic acid O-methyltransferase (COMT)
Tarenaya hassleriana, MapMan bin assignment (PLAZA 5.0)

Identifier: 21.6.1.7
Parent bin: Cell wall organisation > lignin > monolignol biosynthesis

Genes assigned to this bin (4):
THA.LOC104804741 THA.LOC104799941 THA.LOC104799943 THA.LOC104811887
